Cell wall organisation > cutin and suberin
Gossypium hirsutum, MapMan bin assignment (PLAZA 5.0)

Identifier: 21.9
Parent bin: Cell wall organisation
Child terms with annotated genes: Cell wall organisation > cutin and suberin > cuticular lipid formation (97); Cell wall organisation > cutin and suberin > alkyl-hydrocinnamate biosynthesis (8); Cell wall organisation > cutin and suberin > biosynthesis regulation (16); Cell wall organisation > cutin and suberin > export (15); Cell wall organisation > cutin and suberin > cutin polyester biosynthesis (33)

Cell wall organisation > cutin and suberin > cuticular lipid formation (97):
- Gohir.A09G204750
- Gohir.D08G237600
- Gohir.A10G197700
- Gohir.D07G107000
- Gohir.A04G089100
- Gohir.D06G164016
- Gohir.A11G089400
- Gohir.D13G118400
- Gohir.D04G129300
- Gohir.A07G109100
- Gohir.D12G117800
- Gohir.D09G198400
- Gohir.D05G137600
- Gohir.D10G233500
- Gohir.A08G235600
- Gohir.D05G090400
- Gohir.A13G060500
- Gohir.A05G348800
- Gohir.D06G164100
- Gohir.D11G093700
- Gohir.A13G084232
- Gohir.D03G117500
- Gohir.D04G072300
- Gohir.A07G135400
- Gohir.A10G058300
- Gohir.D11G144300
- Gohir.D13G211952
- Gohir.D10G204800
- Gohir.A12G114500
- Gohir.A11G089600
- Gohir.D09G198450
- Gohir.D07G142900
- Gohir.A07G103000
- Gohir.A04G107900
- Gohir.A07G201200
- Gohir.A08G220900
- Gohir.A03G105300
- Gohir.A12G230300
- Gohir.D07G140300
- Gohir.D07G143000
- Gohir.D12G231400
- Gohir.A07G137900
- Gohir.A13G207500
- Gohir.D08G107366
- Gohir.D03G116500
- Gohir.D11G093900
- Gohir.D12G248200
- Gohir.A08G093500
- Gohir.A06G158200
- Gohir.D07G112800
- Gohir.D07G113700
- Gohir.A10G221300
- Gohir.D06G164064
- Gohir.A09G204700
- Gohir.A13G165150
- Gohir.A09G164000
- Gohir.A12G247500
- Gohir.A11G138200
- Gohir.D08G097300
- Gohir.A08G004500
- Gohir.A13G115400
- Gohir.D04G147700
- Gohir.A09G092900
- Gohir.A02G081503
- Gohir.D08G256000
- Gohir.A07G109900
- Gohir.D11G239500
- Gohir.A07G137800
- Gohir.D12G091200
- Gohir.A06G157800
- Gohir.A08G183500
- Gohir.A05G135600
- Gohir.A12G078100
- Gohir.D10G060100
- Gohir.A05G333900
- Gohir.D13G083500
- Gohir.D09G159500
- Gohir.D09G092901
- Gohir.A08G194550
- Gohir.D08G014800
- Gohir.D04G063700
- Gohir.D07G207500
- Gohir.D02G130600
- Gohir.D09G101700
- Gohir.D08G153100
- Gohir.D08G212300
- Gohir.A05G089500
- Gohir.A09G105000
- Gohir.A03G051200
- Gohir.A03G049800
- Gohir.D13G168100
- Gohir.D08G202200
- Gohir.A08G131600
- Gohir.D02G089400
- Gohir.A09G094650
- Gohir.A11G227100
- Gohir.A06G157900

Cell wall organisation > cutin and suberin > alkyl-hydrocinnamate biosynthesis (8):
Gohir.A03G054200, Gohir.A05G336400, Gohir.A07G048850, Gohir.A10G070200, Gohir.D03G112800, Gohir.D03G112825, Gohir.D04G074900, Gohir.D10G080900

Cell wall organisation > cutin and suberin > biosynthesis regulation (16):
Gohir.A01G021200, Gohir.A05G016200, Gohir.A06G098212, Gohir.A07G027750, Gohir.A07G036100, Gohir.A08G252500, Gohir.A10G074600, Gohir.A12G140400, Gohir.D01G019600, Gohir.D05G017250, Gohir.D06G099900, Gohir.D07G031800, Gohir.D07G040100, Gohir.D08G274100, Gohir.D10G076800, Gohir.D12G145000

Cell wall organisation > cutin and suberin > export (15):
- Gohir.D01G147000
- Gohir.D05G022100
- Gohir.A01G154800
- Gohir.A03G091500
- Gohir.A06G059600
- Gohir.D06G057800
- Gohir.A07G060100
- Gohir.D04G183200
- Gohir.A04G140000
- Gohir.D07G064800
- Gohir.A05G020925
- Gohir.A05G069900
- Gohir.D02G119900
- Gohir.D05G072800
- Gohir.D09G109300

Cell wall organisation > cutin and suberin > cutin polyester biosynthesis (33):
Gohir.1Z049373, Gohir.A07G202400, Gohir.A08G098500, Gohir.A08G217900, Gohir.A08G218000, Gohir.A09G042100, Gohir.A09G188300, Gohir.A09G188333, Gohir.A11G011400, Gohir.A11G018700, Gohir.A11G243300, Gohir.A11G243366, Gohir.A12G240500, Gohir.A13G103200, Gohir.A13G103400, Gohir.A13G162200, Gohir.D07G208600, Gohir.D08G110100, Gohir.D08G234900, Gohir.D08G235000, Gohir.D09G183200, Gohir.D10G238396, Gohir.D11G010500, Gohir.D11G018400, Gohir.D11G239601,
Gohir.D11G252800, Gohir.D11G253000, Gohir.D12G241800, Gohir.D13G101100, Gohir.D13G106300, Gohir.D13G106400, Gohir.D13G165900, Gohir.D13G171800
